Transport, Inner Membrane in Oceanimonas smirnovii ATCC BAA 899
Subsystem of EMBL GEMs Oceanimonas smirnovii ATCC BAA 899, a genome-scale metabolic model of Oceanimonas smirnovii ATCC BAA 899. It holds 138 reactions and 86 genes.
The model file names no subsystems; reactions are grouped by the subsystem or pathway that their identifiers have in BiGG, VMH, KEGG or MetaCyc, so a group may be only a fragment of its pathway.

1. 3-hydroxypropionate transport via proton symport (periplasm) (3HPPtpp)
   3-Hydroxypropanoate [cytosol] + H+ [cytosol] → 3-Hydroxypropanoate [periplasm] + H+ [periplasm]

2. 4 hydroxyphenylacetate transport in via proton symport periplasm (4HOXPACt2pp)
   H+ [periplasm] + 4-Hydroxyphenylacetate [periplasm] → H+ [cytosol] + 4-Hydroxyphenylacetate [cytosol]
   Genes: WP_019934557.1

3. Acetoacetate transport via proton symport  (periplasm) (ACACt2pp)
   Acetoacetate [periplasm] + H+ [periplasm] ⇌ Acetoacetate [cytosol] + H+ [cytosol]

4. Acetaldehyde reversible transport (periplasm) (ACALDtpp)
   Acetaldehyde [periplasm] ⇌ Acetaldehyde [cytosol]
   Genes: none (spontaneous)

5. O-Acetyl-L-serine export via facilitated transport (ACSERtpp)
   O-Acetyl-L-serine [cytosol] → O-Acetyl-L-serine [periplasm]
   Genes: WP_019935265.1

6. Acetate reversible transport via proton symport (periplasm) (ACt2rpp)
   Acetate [periplasm] + H+ [periplasm] ⇌ Acetate [cytosol] + H+ [cytosol]
   Genes: WP_019933805.1

7. Na+/Acetate symport (periplasm) (ACt4pp)
   Acetate [periplasm] + Sodium [periplasm] ⇌ Acetate [cytosol] + Sodium [cytosol]
   Genes: WP_019933805.1

8. Adenine transport via proton symport (reversible) (periplasm) (ADEt2rpp)
   Adenine [periplasm] + H+ [periplasm] ⇌ Adenine [cytosol] + H+ [cytosol]
   Genes: WP_019933146.1 or WP_019933984.1

9. L-alanine transport via ABC system (periplasm) (ALAabcpp)
   ATP [cytosol] + H2O [cytosol] + L-Alanine [periplasm] → ADP [cytosol] + L-Alanine [cytosol] + H+ [cytosol] + Phosphate [cytosol]
   Genes: WP_019934773.1 and WP_019934774.1 and WP_019934775.1 and WP_019934776.1 and WP_019934777.1

10. D-alanyl-D-alanine (DalaDala) transport via ABC system (periplasm) (ALAALAabcpp)
   ATP [cytosol] + H2O [cytosol] + D-Alanyl-D-alanine [periplasm] → ADP [cytosol] + D-Alanyl-D-alanine [cytosol] + H+ [cytosol] + Phosphate [cytosol]
   Genes: WP_019934155.1 and WP_019934156.1 and WP_019934157.1 and WP_019934418.1 and WP_019934419.1

11. L-alanine transport in via sodium symport (periplasm) (ALAt4pp)
   L-Alanine [periplasm] + Sodium [periplasm] → L-Alanine [cytosol] + Sodium [cytosol]
   Genes: WP_019934170.1

12. Allantoin transport in via proton symport (periplasm) (ALLTNt2rpp)
   Allantoin [periplasm] + H+ [periplasm] ⇌ Allantoin [cytosol] + H+ [cytosol]
   Genes: WP_019934736.1

13. Arsenite transporter via sodium antiport (periplasm) (ASO3t4pp)
   Arsenite [cytosol] + Sodium [periplasm] → Sodium [cytosol] + Arsenite [periplasm]
   Genes: WP_019933766.1

14. L-aspartate transport via ABC system (periplasm) (ASPabcpp), EC 3.6.3.21
   ATP [cytosol] + H2O [cytosol] + L-Aspartate [periplasm] → ADP [cytosol] + L-Aspartate [cytosol] + H+ [cytosol] + Phosphate [cytosol]
   Genes: WP_019933116.1 and WP_019933117.1 and WP_026344569.1 and WP_040614374.1

15. L-aspartate transport in via proton symport (periplasm) (ASPt2pp)
   L-Aspartate [periplasm] + H+ [periplasm] → L-Aspartate [cytosol] + H+ [cytosol]
   Genes: WP_019934834.1

16. Butyrate transport via proton symport, reversible (periplasm) (BUTt2rpp)
   Butyrate (n-C4:0) [periplasm] + H+ [periplasm] ⇌ Butyrate (n-C4:0) [cytosol] + H+ [cytosol]
   Genes: WP_019933805.1

17. Butyrate transport via sodium symport (periplasm) (BUTt4pp)
   Butyrate (n-C4:0) [periplasm] + Sodium [periplasm] → Butyrate (n-C4:0) [cytosol] + Sodium [cytosol]
   Genes: WP_019933805.1

18. L-Cysteinylglycine (Cys-Gly) transport via ABC system (periplasm) (CGLYabcpp)
   ATP [cytosol] + H2O [cytosol] + Cys-Gly [periplasm] → ADP [cytosol] + Cys-Gly [cytosol] + H+ [cytosol] + Phosphate [cytosol]
   Genes: WP_019934155.1 and WP_019934156.1 and WP_019934157.1 and WP_019934418.1 and WP_019934419.1

19. Choline transport via ABC system (periplasm) (CHLabcpp)
   ATP [cytosol] + H2O [cytosol] + Choline [periplasm] → ADP [cytosol] + Choline [cytosol] + H+ [cytosol] + Phosphate [cytosol]
   Genes: WP_019935151.1 and WP_019935152.1 and WP_019935153.1 and WP_019935154.1

20. Choline transport via proton symport (periplasm) (CHLt2pp)
   Choline [periplasm] + H+ [periplasm] → Choline [cytosol] + H+ [cytosol]
   Genes: WP_019935901.1

21. Chitobiose transport via PEP:Pyr PTS (periplasm) (CHTBSptspp)
   Phosphoenolpyruvate [cytosol] + N,N'-diacetylchitobiose [periplasm] → Diacetylchitobiose-6-phosphate [cytosol] + Pyruvate [cytosol]
   Genes: WP_019936058.1

22. Pyruvate reversible transport via proton symport (periplasm) (PYRt2rpp)
   H+ [periplasm] + Pyruvate [periplasm] ⇌ H+ [cytosol] + Pyruvate [cytosol]
   Genes: WP_019933805.1

23. CO2 transporter via diffusion (periplasm) (CO2tpp)
   CO2 [periplasm] ⇌ CO2 [cytosol]
   Genes: none (spontaneous)

24. Cyanate transport via proton symport (periplasm) (CYNTt2pp)
   Cyanate [periplasm] + H+ [periplasm] → Cyanate [cytosol] + H+ [cytosol]
   Genes: WP_019934120.1

25. 2-dehydro-3-deoxy-D-gluconate transport via proton symport, reversible (periplasm) (DDGLCNt2rpp)
   2-Dehydro-3-deoxy-D-gluconate [periplasm] + H+ [periplasm] ⇌ 2-Dehydro-3-deoxy-D-gluconate [cytosol] + H+ [cytosol]

26. D-lactate transport via proton symport (periplasm) (D_LACt2pp)
   H+ [periplasm] + D-Lactate [periplasm] ⇌ H+ [cytosol] + D-Lactate [cytosol]
   Genes: WP_019935415.1

27. Ethanol reversible transport via diffusion (periplasm) (ETOHtrpp)
   Ethanol [periplasm] ⇌ Ethanol [cytosol]
   Genes: none (spontaneous)

28. Fatty-acid--CoA ligase (isobutanoate transport via vectoral Co-A coupling) (FACOAL40It2pp)
   ATP [cytosol] + Coenzyme A [cytosol] + H+ [periplasm] + Isobutyrate [periplasm] → AMP [cytosol] + H+ [cytosol] + Diphosphate [cytosol] + Isobutyryl-CoA [cytosol]

29. Formaldehyde transport via diffusion (periplasm) (FALDtpp)
   Formaldehyde [periplasm] ⇌ Formaldehyde [cytosol]
   Genes: none (spontaneous)

30. Iron (II) transport via ABC system (GTP) (periplasm) (FE2Gabcpp)
   GTP [cytosol] + H2O [cytosol] + Fe2+ [periplasm] → Fe2+ [cytosol] + GDP [cytosol] + H+ [cytosol] + Phosphate [cytosol]
   Genes: WP_019934349.1

31. Iron (III) transport via ABC system (GTP) (periplasm) (FE3Gabcpp)
   GTP [cytosol] + H2O [cytosol] + Fe3+ [periplasm] → Fe3+ [cytosol] + GDP [cytosol] + H+ [cytosol] + Phosphate [cytosol]
   Genes: WP_019934349.1

32. Enterochelin transport (secretion) (FEENTERtpp)
   Enterochelin [cytosol] + H+ [periplasm] → H+ [cytosol] + Enterochelin [periplasm]

33. Ferrioxamine E fe transport via ABC system periplasm (FEROXEFEabcpp)
   ATP [cytosol] + H2O [cytosol] + Ferrioxamine-E-fe [periplasm] → ADP [cytosol] + H+ [cytosol] + Phosphate [cytosol] + Ferrioxamine-E-fe [cytosol]

34. Ferrioxamine E facilitated transport periplasm (FEROXEtpp)
   Ferrioxamine-E [periplasm] ⇌ Ferrioxamine-E [cytosol]

35. Formamide transport (FOAMtrpp)
   Formamide [cytosol] ⇌ Formamide [periplasm]

36. Sn-glycerol-3-phosphocholine transport via ABC system (periplasm) (G3PCabcpp)
   ATP [cytosol] + H2O [cytosol] + Sn-Glycero-3-phosphocholine [periplasm] → ADP [cytosol] + Sn-Glycero-3-phosphocholine [cytosol] + H+ [cytosol] + Phosphate [cytosol]

37. Sn-glycerol-3-phosphoserine transport via ABC system (periplasm) (G3PSabcpp)
   ATP [cytosol] + H2O [cytosol] + Glycerophosphoserine [periplasm] → ADP [cytosol] + Glycerophosphoserine [cytosol] + H+ [cytosol] + Phosphate [cytosol]

38. Galactitol transport via PEP:Pyr PTS (periplasm) (GALTptspp)
   Phosphoenolpyruvate [cytosol] + Galactitol [periplasm] → Galactitol 1-phosphate [cytosol] + Pyruvate [cytosol]

39. D-glucuronate transport via proton symport, reversible (periplasm) (GLCURt2rpp)
   D-Glucuronate [periplasm] + H+ [periplasm] ⇌ D-Glucuronate [cytosol] + H+ [cytosol]

40. L-glutamate transport via ABC system (periplasm) (GLUabcpp), EC 3.6.3.21
   ATP [cytosol] + H2O [cytosol] + L-Glutamate [periplasm] → ADP [cytosol] + L-Glutamate [cytosol] + H+ [cytosol] + Phosphate [cytosol]
   Genes: WP_019933116.1 and WP_019933117.1 and WP_026344569.1 and WP_040614374.1

41. L-glutamate transport via proton symport, reversible (periplasm) (GLUt2rpp)
   L-Glutamate [periplasm] + H+ [periplasm] ⇌ L-Glutamate [cytosol] + H+ [cytosol]
   Genes: WP_019934834.1

42. Na+/glutamate symport (periplasm) (GLUt4pp)
   L-Glutamate [periplasm] + Sodium [periplasm] → L-Glutamate [cytosol] + Sodium [cytosol]
   Genes: WP_019934584.1

43. Glycine betaine transport via ABC system (periplasm) (GLYBabcpp)
   ATP [cytosol] + H2O [cytosol] + Glycine betaine [periplasm] → ADP [cytosol] + Glycine betaine [cytosol] + H+ [cytosol] + Phosphate [cytosol]
   Genes: (WP_019935153.1 and WP_019935154.1) or (WP_019935151.1 and WP_019935152.1 and WP_019935153.1 and WP_019935154.1)

44. Sn-Glycerol 2-phosphate transport via ABC system (periplasm) (GLYC2Pabcpp)
   ATP [cytosol] + H2O [cytosol] + Glycerol 2-phosphate [periplasm] → ADP [cytosol] + Glycerol 2-phosphate [cytosol] + H+ [cytosol] + Phosphate [cytosol]

45. Glycolate transport via proton symport, reversible (periplasm) (GLYCLTt2rpp)
   Glycolate [periplasm] + H+ [periplasm] ⇌ Glycolate [cytosol] + H+ [cytosol]
   Genes: WP_019935415.1

46. Glycerol transport via channel (periplasm) (GLYCtpp)
   Glycerol [cytosol] ⇌ Glycerol [periplasm]
   Genes: none (spontaneous)

47. Glycine transport in via sodium symport (periplasm) (GLYt4pp)
   Glycine [periplasm] + Sodium [periplasm] → Glycine [cytosol] + Sodium [cytosol]
   Genes: WP_019934170.1

48. Glutathione export via ABC system (cytoplasm to periplasm) (GTHRDabc2pp)
   ATP [cytosol] + Reduced glutathione [cytosol] + H2O [cytosol] → ADP [cytosol] + H+ [cytosol] + Phosphate [cytosol] + Reduced glutathione [periplasm]
   Genes: WP_051089268.1

49. Guanine transport in via proton symport (periplasm) (GUAt2pp)
   Guanine [periplasm] + H+ [periplasm] → Guanine [cytosol] + H+ [cytosol]
   Genes: WP_019933146.1

50. Guanine transport via diffusion (periplasm) (GUAtpp)
   Guanine [periplasm] ⇌ Guanine [cytosol]
   Genes: WP_019935084.1

51. H2O transport via diffusion (periplasm) (H2Otpp)
   H2O [periplasm] ⇌ H2O [cytosol]
   Genes: none (spontaneous)

52. H2s transport (periplasm) (H2St1pp)
   Hydrogen sulfide [cytosol] → Hydrogen sulfide [periplasm]
   Genes: none (spontaneous)

53. 3-hydroxycinnamic acid transport via proton symport, reversible (periplasm) (HCINNMt2rpp)
   3-hydroxycinnamic acid [periplasm] + H+ [periplasm] ⇌ 3-hydroxycinnamic acid [cytosol] + H+ [cytosol]
   Genes: WP_019935392.1

54. Hexanoate transport via proton symport, reversible (periplasm) (HEXt2rpp)
   H+ [periplasm] + Hexanoate (n-C6:0) [periplasm] ⇌ H+ [cytosol] + Hexanoate (n-C6:0) [cytosol]

55. L-histidine transport via ABC system (periplasm) (HISabcpp), EC 3.6.3.21
   ATP [cytosol] + H2O [cytosol] + L-Histidine [periplasm] → ADP [cytosol] + H+ [cytosol] + L-Histidine [cytosol] + Phosphate [cytosol]
   Genes: WP_019933116.1 and WP_019933117.1 and WP_026344569.1 and WP_040614374.1

56. L-homoserineserine efflux via proton symport (HOMt2pp)
   L-Homoserine [cytosol] + H+ [periplasm] → H+ [cytosol] + L-Homoserine [periplasm]
   Genes: WP_019934333.1 or WP_019934692.1

57. 3-(3-hydroxyphenyl)propionate transport via proton symport, reversible (periplasm) (HPPPNt2rpp)
   3-(3-hydroxy-phenyl)propionate [periplasm] + H+ [periplasm] ⇌ 3-(3-hydroxy-phenyl)propionate [cytosol] + H+ [cytosol]
   Genes: WP_019935392.1

58. L-isoleucine transport via ABC system (periplasm) (ILEabcpp)
   ATP [cytosol] + H2O [cytosol] + L-Isoleucine [periplasm] → ADP [cytosol] + H+ [cytosol] + L-Isoleucine [cytosol] + Phosphate [cytosol]
   Genes: (WP_019933116.1 and WP_019933117.1 and WP_026344569.1 and WP_040614374.1) or (WP_019934773.1 and WP_019934774.1 and WP_019934775.1 and WP_019934776.1 and WP_019934777.1)

59. L-isoleucine reversible transport via proton symport (periplasm) (ILEt2rpp)
   H+ [periplasm] + L-Isoleucine [periplasm] ⇌ H+ [cytosol] + L-Isoleucine [cytosol]
   Genes: WP_026344567.1

60. Indole transport via proton symport, irreversible (periplasm) (INDOLEt2pp)
   H+ [cytosol] + Indole [cytosol] → H+ [periplasm] + Indole [periplasm]
   Genes: WP_019933343.1 or WP_019933757.1 or WP_019934902.1 or (WP_019934711.1 and WP_019934712.1) or (WP_019933089.1 and WP_019934711.1 and WP_019934712.1)

61. KDO(2)-lipid IV A transport via ABC system (periplasm) (K2L4Aabcpp)
   ATP [cytosol] + H2O [cytosol] + KDO(2)-lipid IV(A) [cytosol] → ADP [cytosol] + H+ [cytosol] + Phosphate [cytosol] + KDO(2)-lipid IV(A) [periplasm]
   Genes: WP_019935341.1 or WP_019935502.1

62. L-alanyl-L-glutamate transport in via proton symport (periplasm) (LALALGLUtpp)
   L-alanine-L-glutamate [periplasm] + H+ [periplasm] → L-alanine-L-glutamate [cytosol] + H+ [cytosol]

63. L-leucine transport via ABC system (periplasm) (LEUabcpp)
   ATP [cytosol] + H2O [cytosol] + L-Leucine [periplasm] → ADP [cytosol] + H+ [cytosol] + L-Leucine [cytosol] + Phosphate [cytosol]
   Genes: (WP_019933116.1 and WP_019933117.1 and WP_026344569.1 and WP_040614374.1) or (WP_019934774.1 and WP_019934775.1 and WP_019934776.1 and WP_019934777.1) or (WP_019934773.1 and WP_019934774.1 and WP_019934775.1 and WP_019934776.1 and WP_019934777.1)

64. L-leucine reversible transport via proton symport (periplasm) (LEUt2rpp)
   H+ [periplasm] + L-Leucine [periplasm] ⇌ H+ [cytosol] + L-Leucine [cytosol]
   Genes: WP_026344567.1

65. L-lactate reversible transport via proton symport (periplasm) (L_LACt2rpp)
   H+ [periplasm] + L-Lactate [periplasm] ⇌ H+ [cytosol] + L-Lactate [cytosol]
   Genes: WP_019935415.1

66. Methanol reversible transport via diffusion (periplasm) (MEOHtrpp)
   Methanol [periplasm] ⇌ Methanol [cytosol]
   Genes: none (spontaneous)

67. L-methionine transport via ABC system (periplasm) (METabcpp)
   ATP [cytosol] + H2O [cytosol] + L-Methionine [periplasm] → ADP [cytosol] + H+ [cytosol] + L-Methionine [cytosol] + Phosphate [cytosol]
   Genes: (WP_019934423.1 and WP_019934424.1) or (WP_019934423.1 and WP_019934424.1 and WP_019934425.1) or (WP_019933116.1 and WP_019933117.1 and WP_026344569.1 and WP_040614374.1)

68. Methanesulfonate transport via ABC system (periplasm) (MSO3abcpp)
   ATP [cytosol] + H2O [cytosol] + Methanesulfonate [periplasm] → ADP [cytosol] + H+ [cytosol] + Methanesulfonate [cytosol] + Phosphate [cytosol]

69. Nicotinic acid uptake (periplasm) (NACtpp)
   Nicotinate [periplasm] → Nicotinate [cytosol]

70. NMN transport via NMN glycohydrolase (periplasm) (NMNt7pp), EC 3.2.2.14
   H2O [cytosol] + NMN [periplasm] → H+ [cytosol] + Nicotinamide [cytosol] + Alpha-D-Ribose 5-phosphate [cytosol]

71. Ornithine transport via ABC system (periplasm) (ORNabcpp), EC 3.6.3.21
   ATP [cytosol] + H2O [cytosol] + Ornithine [periplasm] → ADP [cytosol] + H+ [cytosol] + Ornithine [cytosol] + Phosphate [cytosol]
   Genes: WP_019933496.1 and WP_019933497.1 and WP_019933498.1 and WP_019933499.1

72. Oxalate:Formate antiporter (periplasm) (OXFOt4pp)
   Formate [cytosol] + Oxalate [periplasm] ⇌ Oxalate [cytosol] + Formate [periplasm]

73. Phosphatidate transport via ABC system (n-C12:0, periplasm) (PA120abcpp)
   ATP [cytosol] + H2O [cytosol] + 1,2-didodecanoyl-sn-glycerol 3-phosphate [cytosol] → ADP [cytosol] + H+ [cytosol] + Phosphate [cytosol] + 1,2-didodecanoyl-sn-glycerol 3-phosphate [periplasm]
   Genes: WP_019935341.1 or WP_019935502.1

74. Phosphatidate transport via ABC system (n-C14:0, periplasm) (PA140abcpp)
   ATP [cytosol] + H2O [cytosol] + 1,2-ditetradecanoyl-sn-glycerol 3-phosphate [cytosol] → ADP [cytosol] + H+ [cytosol] + Phosphate [cytosol] + 1,2-ditetradecanoyl-sn-glycerol 3-phosphate [periplasm]
   Genes: WP_019935341.1 or WP_019935502.1

75. Phosphatidate transport via ABC system (n-C14:1, periplasm) (PA141abcpp)
   ATP [cytosol] + H2O [cytosol] + 1,2-ditetradec-7-enoyl-sn-glycerol 3-phosphate [cytosol] → ADP [cytosol] + H+ [cytosol] + Phosphate [cytosol] + 1,2-ditetradec-7-enoyl-sn-glycerol 3-phosphate [periplasm]
   Genes: WP_019935341.1 or WP_019935502.1

76. Phosphatidate transport via ABC system (n-C16:0, periplasm) (PA160abcpp)
   ATP [cytosol] + H2O [cytosol] + 1,2-dihexadecanoyl-sn-glycerol 3-phosphate [cytosol] → ADP [cytosol] + H+ [cytosol] + Phosphate [cytosol] + 1,2-dihexadecanoyl-sn-glycerol 3-phosphate [periplasm]
   Genes: WP_019935341.1 or WP_019935502.1

77. Phosphatidate transport via ABC system (n-C16:1, periplasm) (PA161abcpp)
   ATP [cytosol] + H2O [cytosol] + 1,2-dihexadec-9-enoyl-sn-glycerol 3-phosphate [cytosol] → ADP [cytosol] + H+ [cytosol] + Phosphate [cytosol] + 1,2-dihexadec-9-enoyl-sn-glycerol 3-phosphate [periplasm]
   Genes: WP_019935341.1 or WP_019935502.1

78. Phosphatidate transport via ABC system (n-C18:0, periplasm) (PA180abcpp)
   ATP [cytosol] + H2O [cytosol] + 1,2-dioctadecanoyl-sn-glycerol 3-phosphate [cytosol] → ADP [cytosol] + H+ [cytosol] + Phosphate [cytosol] + 1,2-dioctadecanoyl-sn-glycerol 3-phosphate [periplasm]
   Genes: WP_019935341.1 or WP_019935502.1

79. Phosphatidate transport via ABC system (n-C18:1, periplasm) (PA181abcpp)
   ATP [cytosol] + H2O [cytosol] + 1,2-dioctadec-11-enoyl-sn-glycerol 3-phosphate [cytosol] → ADP [cytosol] + H+ [cytosol] + Phosphate [cytosol] + 1,2-dioctadec-11-enoyl-sn-glycerol 3-phosphate [periplasm]
   Genes: WP_019935341.1 or WP_019935502.1

80. Phenylacetic acid transport via sodium symport MSF (PACt3)
   Sodium [periplasm] + Phenylacetic acid [periplasm] ⇌ Sodium [cytosol] + Phenylacetic acid [cytosol]

81. Phosphatidylethanolamine transport via ABC system (n-C12:0, periplasm) (PE120abcpp)
   ATP [cytosol] + H2O [cytosol] + Phosphatidylethanolamine (didodecanoyl, n-C12:0) [cytosol] → ADP [cytosol] + H+ [cytosol] + Phosphate [cytosol] + Phosphatidylethanolamine (didodecanoyl, n-C12:0) [periplasm]
   Genes: WP_019935341.1 or WP_019935502.1 or WP_051089268.1

82. Phosphatidylethanolamine transport via ABC system (n-C14:0, periplasm) (PE140abcpp)
   ATP [cytosol] + H2O [cytosol] + Phosphatidylethanolamine (ditetradecanoyl, n-C14:0) [cytosol] → ADP [cytosol] + H+ [cytosol] + Phosphate [cytosol] + Phosphatidylethanolamine (ditetradecanoyl, n-C14:0) [periplasm]
   Genes: WP_019935341.1 or WP_019935502.1

83. Phosphatidylethanolamine transport via ABC system (n-C14:1, periplasm) (PE141abcpp)
   ATP [cytosol] + H2O [cytosol] + Phosphatidylethanolamine (ditetradec-7-enoyl, n-C14:1) [cytosol] → ADP [cytosol] + H+ [cytosol] + Phosphate [cytosol] + Phosphatidylethanolamine (ditetradec-7-enoyl, n-C14:1) [periplasm]
   Genes: WP_019935341.1 or WP_019935502.1

84. Phosphatidylethanolamine transport via ABC system (n-C16:0, periplasm) (PE160abcpp)
   ATP [cytosol] + H2O [cytosol] + Phosphatidylethanolamine (dihexadecanoyl, n-C16:0) [cytosol] → ADP [cytosol] + H+ [cytosol] + Phosphate [cytosol] + Phosphatidylethanolamine (dihexadecanoyl, n-C16:0) [periplasm]
   Genes: WP_019935341.1 or WP_019935502.1 or WP_051089268.1

85. Phosphatidylethanolamine transport via ABC system (n-C16:1, periplasm) (PE161abcpp)
   ATP [cytosol] + H2O [cytosol] + Phosphatidylethanolamine (dihexadec-9enoyl, n-C16:1) [cytosol] → ADP [cytosol] + H+ [cytosol] + Phosphate [cytosol] + Phosphatidylethanolamine (dihexadec-9enoyl, n-C16:1) [periplasm]
   Genes: WP_019935341.1 or WP_019935502.1 or WP_051089268.1

86. Phosphatidylethanolamine transport via ABC system (n-C18:0, periplasm) (PE180abcpp)
   ATP [cytosol] + H2O [cytosol] + Phosphatidylethanolamine (dioctadecanoyl, n-C18:0) [cytosol] → ADP [cytosol] + H+ [cytosol] + Phosphate [cytosol] + Phosphatidylethanolamine (dioctadecanoyl, n-C18:0) [periplasm]
   Genes: WP_019935341.1 or WP_019935502.1 or WP_051089268.1

87. Phosphatidylethanolamine transport via ABC system (n-C18:1, periplasm) (PE181abcpp)
   ATP [cytosol] + H2O [cytosol] + Phosphatidylethanolamine (dioctadec-11-enoyl, n-C18:1) [cytosol] → ADP [cytosol] + H+ [cytosol] + Phosphate [cytosol] + Phosphatidylethanolamine (dioctadec-11-enoyl, n-C18:1) [periplasm]
   Genes: WP_019935341.1 or WP_019935502.1 or WP_051089268.1

88. Phosphatidylglycerol transport via ABC system (n-C12:0, periplasm) (PG120abcpp)
   ATP [cytosol] + H2O [cytosol] + Phosphatidylglycerol (didodecanoyl, n-C12:0) [cytosol] → ADP [cytosol] + H+ [cytosol] + Phosphate [cytosol] + Phosphatidylglycerol (didodecanoyl, n-C12:0) [periplasm]
   Genes: WP_019935341.1 or WP_019935502.1

89. Phosphatidylglycerol transport via ABC system (n-C14:0, periplasm) (PG140abcpp)
   ATP [cytosol] + H2O [cytosol] + Phosphatidylglycerol (ditetradecanoyl, n-C14:0) [cytosol] → ADP [cytosol] + H+ [cytosol] + Phosphate [cytosol] + Phosphatidylglycerol (ditetradecanoyl, n-C14:0) [periplasm]
   Genes: WP_019935341.1 or WP_019935502.1

90. Phosphatidylglycerol transport via ABC system (n-C14:1, periplasm) (PG141abcpp)
   ATP [cytosol] + H2O [cytosol] + Phosphatidylglycerol (ditetradec-7-enoyl, n-C14:1) [cytosol] → ADP [cytosol] + H+ [cytosol] + Phosphate [cytosol] + Phosphatidylglycerol (ditetradec-7-enoyl, n-C14:1) [periplasm]
   Genes: WP_019935341.1 or WP_019935502.1

91. Phosphatidylglycerol transport via ABC system (n-C16:0, periplasm) (PG160abcpp)
   ATP [cytosol] + H2O [cytosol] + Phosphatidylglycerol (dihexadecanoyl, n-C16:0) [cytosol] → ADP [cytosol] + H+ [cytosol] + Phosphate [cytosol] + Phosphatidylglycerol (dihexadecanoyl, n-C16:0) [periplasm]
   Genes: WP_019935341.1 or WP_019935502.1

92. Phosphatidylglycerol transport via ABC system (n-C16:1, periplasm) (PG161abcpp)
   ATP [cytosol] + H2O [cytosol] + Phosphatidylglycerol (dihexadec-9-enoyl, n-C16:1) [cytosol] → ADP [cytosol] + H+ [cytosol] + Phosphate [cytosol] + Phosphatidylglycerol (dihexadec-9-enoyl, n-C16:1) [periplasm]
   Genes: WP_019935341.1 or WP_019935502.1

93. Phosphatidylglycerol transport via ABC system (n-C18:0, periplasm) (PG180abcpp)
   ATP [cytosol] + H2O [cytosol] + Phosphatidylglycerol (dioctadecanoyl, n-C18:0) [cytosol] → ADP [cytosol] + H+ [cytosol] + Phosphate [cytosol] + Phosphatidylglycerol (dioctadecanoyl, n-C18:0) [periplasm]
   Genes: WP_019935341.1 or WP_019935502.1

94. Phosphatidylglycerol transport via ABC system (n-C18:1, periplasm) (PG181abcpp)
   ATP [cytosol] + H2O [cytosol] + Phosphatidylglycerol (dioctadec-11-enoyl, n-C18:1) [cytosol] → ADP [cytosol] + H+ [cytosol] + Phosphate [cytosol] + Phosphatidylglycerol (dioctadec-11-enoyl, n-C18:1) [periplasm]
   Genes: WP_019935341.1 or WP_019935502.1

95. Phosphatidylglycerophosphate transport via ABC system (n-C12:0, periplasm) (PGP120abcpp)
   ATP [cytosol] + H2O [cytosol] + Phosphatidylglycerophosphate (didodecanoyl, n-C12:0) [cytosol] → ADP [cytosol] + H+ [cytosol] + Phosphate [cytosol] + Phosphatidylglycerophosphate (didodecanoyl, n-C12:0) [periplasm]
   Genes: WP_019935341.1 or WP_019935502.1 or WP_051089268.1

96. Phosphatidylglycerophosphate transport via ABC system (n-C14:0, periplasm) (PGP140abcpp)
   ATP [cytosol] + H2O [cytosol] + Phosphatidylglycerophosphate (ditetradecanoyl, n-C14:0) [cytosol] → ADP [cytosol] + H+ [cytosol] + Phosphate [cytosol] + Phosphatidylglycerophosphate (ditetradecanoyl, n-C14:0) [periplasm]
   Genes: WP_019935341.1 or WP_019935502.1

97. Phosphatidylglycerophosphate transport via ABC system (n-C14:1, periplasm) (PGP141abcpp)
   ATP [cytosol] + H2O [cytosol] + Phosphatidylglycerophosphate (ditetradec-7-enoyl, n-C14:1) [cytosol] → ADP [cytosol] + H+ [cytosol] + Phosphate [cytosol] + Phosphatidylglycerophosphate (ditetradec-7-enoyl, n-C14:1) [periplasm]
   Genes: WP_019935341.1 or WP_019935502.1

98. Phosphatidylglycerophosphate transport via ABC system (n-C16:0, periplasm) (PGP160abcpp)
   ATP [cytosol] + H2O [cytosol] + Phosphatidylglycerophosphate (dihexadecanoyl, n-C16:0) [cytosol] → ADP [cytosol] + H+ [cytosol] + Phosphate [cytosol] + Phosphatidylglycerophosphate (dihexadecanoyl, n-C16:0) [periplasm]
   Genes: WP_019935341.1 or WP_019935502.1 or WP_051089268.1

99. Phosphatidylglycerophosphate transport via ABC system (n-C16:1, periplasm) (PGP161abcpp)
   ATP [cytosol] + H2O [cytosol] + Phosphatidylglycerophosphate (dihexadec-9-enoyl, n-C16:1) [cytosol] → ADP [cytosol] + H+ [cytosol] + Phosphate [cytosol] + Phosphatidylglycerophosphate (dihexadec-9-enoyl, n-C16:1) [periplasm]
   Genes: WP_019935341.1 or WP_019935502.1 or WP_051089268.1

100. Phosphatidylglycerophosphate transport via ABC system (n-C18:0, periplasm) (PGP180abcpp)
   ATP [cytosol] + H2O [cytosol] + Phosphatidylglycerophosphate (dioctadecanoyl, n-C18:0) [cytosol] → ADP [cytosol] + H+ [cytosol] + Phosphate [cytosol] + Phosphatidylglycerophosphate (dioctadecanoyl, n-C18:0) [periplasm]
   Genes: WP_019935341.1 or WP_019935502.1 or WP_051089268.1

101. Phosphatidylglycerophosphate transport via ABC system (n-C18:1, periplasm) (PGP181abcpp)
   ATP [cytosol] + H2O [cytosol] + Phosphatidylglycerophosphate (dioctadec-11-enoyl, n-C18:1) [cytosol] → ADP [cytosol] + H+ [cytosol] + Phosphate [cytosol] + Phosphatidylglycerophosphate (dioctadec-11-enoyl, n-C18:1) [periplasm]
   Genes: WP_019935341.1 or WP_019935502.1 or WP_051089268.1

102. Pantothenate sodium symporter (periplasm) (PNTOt4pp)
   Sodium [periplasm] + (R)-Pantothenate [periplasm] → Sodium [cytosol] + (R)-Pantothenate [cytosol]
   Genes: WP_019935915.1

103. Propanal transport via channel (periplasm) (PPALtpp)
   Propanal [cytosol] ⇌ Propanal [periplasm]

104. H+/Propionate symporter (periplasm) (PPAt2pp)
   H+ [periplasm] + Propionate (n-C3:0) [periplasm] → H+ [cytosol] + Propionate (n-C3:0) [cytosol]
   Genes: WP_019933805.1

105. Na+/Propionate symporter (periplasm) (PPAt4pp)
   Sodium [periplasm] + Propionate (n-C3:0) [periplasm] → Sodium [cytosol] + Propionate (n-C3:0) [cytosol]
   Genes: WP_019933805.1 or WP_019934821.1

106. 3-phenylpropionate transport via proton symport, reversible (periplasm) (PPPNt2rpp)
   H+ [periplasm] + Phenylpropanoate [periplasm] ⇌ H+ [cytosol] + Phenylpropanoate [cytosol]
   Genes: WP_019933481.1

107. L-proline transport via ABC system (periplasm) (PROabcpp)
   ATP [cytosol] + H2O [cytosol] + L-Proline [periplasm] → ADP [cytosol] + H+ [cytosol] + Phosphate [cytosol] + L-Proline [cytosol]
   Genes: WP_019933116.1 and WP_019933117.1 and WP_026344569.1 and WP_040614374.1

108. L-Prolinylglycine (Pro-Gly) transport via ABC system (periplasm) (PROGLYabcpp)
   ATP [cytosol] + H2O [cytosol] + L-Prolinylglycine [periplasm] → ADP [cytosol] + H+ [cytosol] + Phosphate [cytosol] + L-Prolinylglycine [cytosol]
   Genes: WP_019934155.1 and WP_019934156.1 and WP_019934157.1 and WP_019934418.1 and WP_019934419.1

109. Na+/Proline-L symporter (periplasm) (PROt4pp)
   Sodium [periplasm] + L-Proline [periplasm] → Sodium [cytosol] + L-Proline [cytosol]
   Genes: WP_019934821.1

110. Putrescine transport via ABC system (periplasm) (PTRCabcpp), EC 3.6.3.31
   ATP [cytosol] + H2O [cytosol] + Putrescine [periplasm] → ADP [cytosol] + H+ [cytosol] + Phosphate [cytosol] + Putrescine [cytosol]
   Genes: WP_019934558.1 or (WP_019933645.1 and WP_019933646.1 and WP_019933647.1 and WP_019933648.1)

111. Pyruvate transport via sodium symport (PYRt4pp)
   Sodium [periplasm] + Pyruvate [periplasm] → Sodium [cytosol] + Pyruvate [cytosol]
   Genes: WP_019933805.1

112. D-ribose transport via ABC system (periplasm) (RIBabcpp), EC 3.6.3.17
   ATP [cytosol] + H2O [cytosol] + D-Ribose [periplasm] → ADP [cytosol] + H+ [cytosol] + Phosphate [cytosol] + D-Ribose [cytosol]
   Genes: WP_019935597.1 and WP_019935598.1 and WP_019935599.1 and WP_019935600.1

113. L-serine via sodium symport (periplasm) (SERt4pp)
   Sodium [periplasm] + L-Serine [periplasm] → Sodium [cytosol] + L-Serine [cytosol]
   Genes: WP_019935149.1

114. D Tartrate facilitated transport periplasm (TARTRDtpp)
   D-tartrate [periplasm] ⇌ D-tartrate [cytosol]

115. Taurine transport via ABC system (periplasm) (TAURabcpp), EC 3.6.3.36
   ATP [cytosol] + H2O [cytosol] + Taurine [periplasm] → ADP [cytosol] + H+ [cytosol] + Phosphate [cytosol] + Taurine [cytosol]

116. Thiamine transport via ABC system (periplasm) (THMabcpp)
   ATP [cytosol] + H2O [cytosol] + Thiamin [periplasm] → ADP [cytosol] + H+ [cytosol] + Phosphate [cytosol] + Thiamin [cytosol]
   Genes: WP_019935957.1 and WP_019935959.1 and WP_040614667.1

117. Thymidine transport in via proton symport (periplasm) (THMDt2pp)
   H+ [periplasm] + Thymidine [periplasm] ⇌ H+ [cytosol] + Thymidine [cytosol]

118. Urea transport via facilitate diffusion (periplasm) (UREAtpp)
   Urea [periplasm] ⇌ Urea [cytosol]
   Genes: WP_019934637.1

119. L-valine transport via ABC system (periplasm) (VALabcpp)
   ATP [cytosol] + H2O [cytosol] + L-Valine [periplasm] → ADP [cytosol] + H+ [cytosol] + Phosphate [cytosol] + L-Valine [cytosol]
   Genes: (WP_019933116.1 and WP_019933117.1 and WP_026344569.1 and WP_040614374.1) or (WP_019934773.1 and WP_019934774.1 and WP_019934775.1 and WP_019934776.1 and WP_019934777.1)

120. L-valine reversible transport via proton symport (periplasm) (VALt2rpp)
   H+ [periplasm] + L-Valine [periplasm] ⇌ H+ [cytosol] + L-Valine [cytosol]
   Genes: WP_026344567.1

121. Xanthine transport in via proton symport (periplasm) (XANt2pp)
   H+ [periplasm] + Xanthine [periplasm] → H+ [cytosol] + Xanthine [cytosol]
   Genes: WP_019933146.1 or WP_019935084.1

122. L-arginine transport via ABC system (periplasm) (ARGabcpp), EC 3.6.3.21
   ATP [cytosol] + H2O [cytosol] + L-Arginine [periplasm] → ADP [cytosol] + L-Arginine [cytosol] + H+ [cytosol] + Phosphate [cytosol]
   Genes: (WP_019933116.1 and WP_019933117.1 and WP_026344569.1 and WP_040614374.1) or (WP_019933156.1 and WP_019933157.1 and WP_019933158.1 and WP_019933159.1) or (WP_019933496.1 and WP_019933497.1 and WP_019933498.1 and WP_019933499.1)

123. Arginine/agmatine antiport (periplasm) (ARGAGMt7pp)
   Agmatine [cytosol] + L-Arginine [periplasm] ⇌ L-Arginine [cytosol] + Agmatine [periplasm]
   Genes: WP_019933299.1

124. L-arginine transport out via proton antiport (cytoplasm to periplasm) (ARGt3pp)
   L-Arginine [cytosol] + H+ [periplasm] → H+ [cytosol] + L-Arginine [periplasm]
   Genes: WP_019934412.1

125. Arsenate reversible transport via symport (periplasm) (ASO4rt2rpp)
   H+ [periplasm] + Arsenate [periplasm] ⇌ Arsenate [cytosol] + H+ [cytosol]

126. Arsenate transporter via sodium antiport (periplasm) (ASO4t4pp)
   Arsenate [cytosol] + Sodium [periplasm] → Sodium [cytosol] + Arsenate [periplasm]
   Genes: WP_019933766.1

127. Lysine/Cadaverine antiporter (periplasm) (CADVtpp)
   1,5-Diaminopentane [cytosol] + H+ [periplasm] + L-Lysine [periplasm] → H+ [cytosol] + L-Lysine [cytosol] + 1,5-Diaminopentane [periplasm]

128. L-lysine transport out via proton antiport (cytoplasm to periplasm) (LYSt3pp)
   L-Lysine [cytosol] + H+ [periplasm] → H+ [cytosol] + L-Lysine [periplasm]
   Genes: WP_019934412.1 or WP_019934625.1

129. L-lysine transport via ABC system (periplasm) (LYSabcpp), EC 3.6.3.21
   ATP [cytosol] + H2O [cytosol] + L-Lysine [periplasm] → ADP [cytosol] + H+ [cytosol] + L-Lysine [cytosol] + Phosphate [cytosol]
   Genes: WP_019933496.1 and WP_019933497.1 and WP_019933498.1 and WP_019933499.1

130. L-cysteine uptake via ABC system (periplasm) (CYSabcpp), EC 3.6.3.21
   ATP [cytosol] + H2O [cytosol] + L-Cysteine [periplasm] → ADP [cytosol] + L-Cysteine [cytosol] + H+ [cytosol] + Phosphate [cytosol]
   Genes: WP_019935636.1 and WP_019935637.1 and WP_019935638.1

131. L-cysteine export via facilitated transport (CYStpp)
   L-Cysteine [cytosol] → L-Cysteine [periplasm]
   Genes: WP_019935265.1

132. D-arabinose transport via proton symport (periplasm) (DARBt2rpp)
   H+ [periplasm] + D Arabinose [periplasm] → H+ [cytosol] + D Arabinose [cytosol]
   Genes: WP_019934993.1

133. D-arabinose transport via proton antiport (periplasm) (DARBt3ipp)
   H+ [periplasm] + D Arabinose [cytosol] → H+ [cytosol] + D Arabinose [periplasm]
   Genes: WP_019934680.1

134. Spermidine transport via ABC system (periplasm) (SPMDabcpp), EC 3.6.3.31
   ATP [cytosol] + H2O [cytosol] + Spermidine [periplasm] → ADP [cytosol] + H+ [cytosol] + Phosphate [cytosol] + Spermidine [cytosol]
   Genes: WP_019933645.1 and WP_019933646.1 and WP_019933647.1 and WP_019933648.1

135. Spermidine transport out via proton antiport (periplasm) (SPMDt3pp)
   Spermidine [cytosol] + H+ [periplasm] → H+ [cytosol] + Spermidine [periplasm]
   Genes: WP_019933836.1 and WP_019933837.1

136. L-threonine transport via ABC system (periplasm) (THRabcpp)
   ATP [cytosol] + H2O [cytosol] + L-Threonine [periplasm] → ADP [cytosol] + H+ [cytosol] + Phosphate [cytosol] + L-Threonine [cytosol]
   Genes: WP_019934773.1 and WP_019934774.1 and WP_019934775.1 and WP_019934776.1 and WP_019934777.1

137. L-threonine efflux transport via proton antiport (periplasm) (THRt2pp)
   L-Threonine [cytosol] + H+ [periplasm] → H+ [cytosol] + L-Threonine [periplasm]
   Genes: WP_019934743.1

138. L-threonine  via sodium symport (periplasm) (THRt4pp)
   Sodium [periplasm] + L-Threonine [periplasm] → Sodium [cytosol] + L-Threonine [cytosol]
   Genes: WP_019935149.1